One subsystem of EMBL GEMs Lentibacillus amyloliquefaciens LAM0015, a genome-scale metabolic model of Lentibacillus amyloliquefaciens LAM0015: 7 reactions and 8 genes.
The model file names no subsystems; reactions are grouped by the subsystem or pathway that their identifiers have in BiGG, VMH, KEGG or MetaCyc, so a group may be only a fragment of its pathway.

- Acetate + ATP ⇌ Acetyl phosphate + ADP in the cytosol. Acetate kinase (EC 2.7.2.15), encoded by WP_068443747.1.
- Acetyl-CoA + Phosphate ⇌ Acetyl phosphate + CoA in the cytosol. Phosphotransacetylase (EC 2.3.1.8), encoded by WP_068446801.1.
- Acetate + ATP + CoA → Acetyl-CoA + AMP + Diphosphate in the cytosol. Acetyl-CoA synthetase (EC 6.2.1.1), encoded by WP_068445914.1 or WP_068446598.1 or (WP_068445317.1 and WP_068446360.1).
- Acetaldehyde + CoA + NAD+ ⇌ Acetyl-CoA + H+ + NADH in the cytosol. Acetaldehyde dehydrogenase (acetylating) (EC 1.2.1.10), encoded by WP_068447390.1.
- Reduced glutathione + D-Lactaldehyde + NAD+ ⇌ H+ + (R)-S-Lactoylglutathione + NADH in the cytosol. D-Lactaldehyde NAD+ oxidoreductase (glutathione-formylating), no gene assigned.
- Acetaldehyde + H+ + NADH → Ethanol + NAD+ in the cytosol. Alcohol dehydrogenase  reverse rxn  acetaldehyde   ethanol (EC 1.1.1.71), encoded by WP_068440570.1.
- Ethanol + NAD+ ⇌ Acetaldehyde + H+ + NADH in the cytosol. Alcohol dehydrogenase (ethanol) (EC 1.1.1.71), encoded by WP_068440570.1.

Genes: WP_068447390.1, WP_068443747.1, WP_068445914.1, WP_068446598.1, WP_068445317.1, WP_068446360.1, WP_068440570.1, WP_068446801.1

Subsystem: Pyruvate metabolism